MapMan bin: Secondary metabolism > betaines
Species: Lolium perenne
Database: MapMan bin assignment (PLAZA 5.0)
Identifier: 9.3
Parent bin: Secondary metabolism
Child terms with annotated genes: Secondary metabolism > betaines > glycinebetaine biosynthesis (3)

Secondary metabolism > betaines > glycinebetaine biosynthesis (3):
- V3.Lp_chr2_0G16030
- V3.Lp_chr7_0.1G10670
- V3.Lp_chr7_0.1G5704
